Pathway: Biosynthesis of various plant secondary metabolites - Candidatus Parvibacillus calidus
KEGG pathway pcau00999
Organism: Candidatus Parvibacillus calidus (Prokaryotes > Bacteria > Bacteroidota > Parvibacillus)
Derived from the reference map by orthology, which does not show that the pathway is active here.
Only part of this genome's gene assignments is listed here.
Class: Metabolism > Biosynthesis of other secondary metabolites

[Reactions]
cis-beta-D-Glucosyl-2-hydroxycinnamate => cis-2-Hydroxycinnamate. cis-beta-D-Glucosyl-2-hydroxycinnamate + H2O <=> cis-2-Hydroxycinnamate + D-Glucose (R04998, EC 3.2.1.21). Catalysed by beta-glucosidase: bglX (HWD63_01460).
